# Multi-process regulation > Programmed Cell Death (PCD) system > vacuole-mediated cell death > metacaspase-like regulator (MCP1)

Organism: Fragaria vesca
Source: MapMan bin assignment (PLAZA 5.0)

Genes assigned to this bin (4):
FvH4_3g07290, FvH4_5g28030, FvH4_7g08970, FvH4_7g26490

Identifier: 27.2.4.2
Parent bin: Multi-process regulation > Programmed Cell Death (PCD) system > vacuole-mediated cell death
